# Protein biosynthesis > ribosome biogenesis > large ribosomal subunit (LSU) > LSU processome > pre-60S ribosomal subunit nuclear assembly > assembly factor (SMO4)

Organism: Citrus clementina
Source: MapMan bin assignment (PLAZA 5.0)

Genes assigned to this bin (1):
- LOC18044117 (ribosome biogenesis protein NOP53)

Identifier: 17.1.2.2.1.8
Parent bin: Protein biosynthesis > ribosome biogenesis > large ribosomal subunit (LSU) > LSU processome > pre-60S ribosomal subunit nuclear assembly
